One subsystem of EMBL GEMs Paenibacillus macerans 8244, a genome-scale metabolic model of Paenibacillus macerans 8244: 13 reactions and 15 genes.
The model file names no subsystems; reactions are grouped by the subsystem or pathway that their identifiers have in BiGG, VMH, KEGG or MetaCyc, so a group may be only a fragment of its pathway.

- 2-Demethylmenaquinol 8 + Fumarate -> 2-Demethylmenaquinone 8 + Succinate in the cytosol. Fumarate reductase (EC 1.3.99.1), no gene assigned.
- ATP + Coenzyme A + Succinate <-> ADP + Phosphate + Succinyl-CoA in the cytosol. Succinyl-CoA synthetase (ADP-forming) (EC 6.2.1.5), encoded by sucC [WP_036622233_1] and sucD [WP_036622235_1].
- Fumarate + H2O <-> L-Malate in the cytosol. Fumarase (EC 4.2.1.2), encoded by DYE26_RS12720 [WP_036624376_1].
- L-Malate + Nicotinamide adenine dinucleotide <-> H+ + Nicotinamide adenine dinucleotide - reduced + Oxaloacetate in the cytosol. Malate dehydrogenase (EC 1.1.1.37), encoded by WP_036623034.1 or mdh [WP_036624388_1].
- Acetyl-CoA + H2O + Oxaloacetate -> Citrate + Coenzyme A + H+ in the cytosol. Citrate synthase (EC 2.3.3.3), encoded by citZ [WP_036624392_1].
- Citrate <-> Isocitrate in the cytosol. Aconitase (EC 4.2.1.3), encoded by acnA [WP_036626173_1].
- Cis-Aconitate + H2O <-> Isocitrate in the cytosol. Aconitase (half-reaction B, Isocitrate hydro-lyase) (EC 4.2.1.3), encoded by acnA [WP_036626173_1].
- Isocitrate + Nicotinamide adenine dinucleotide phosphate <-> 2-Oxoglutarate + CO2 + Nicotinamide adenine dinucleotide phosphate - reduced in the cytosol. Isocitrate dehydrogenase (NADP) (EC 1.1.1.42), encoded by icd [WP_036624390_1].
- Citrate <-> Cis-Aconitate + H2O in the cytosol. Aconitase (half-reaction A, Citrate hydro-lyase) (EC 4.2.1.3), encoded by acnA [WP_036626173_1].
- Citrate -> Acetate + Oxaloacetate in the cytosol. Citrate lyase (EC 4.1.3.6), encoded by citF [WP_036624087_1] and citE [WP_036624088_1] and citD [WP_036624089_1].
- L-Malate + Ubiquinone-8 -> Oxaloacetate + Ubiquinol-8 in the cytosol. Malate dehydrogenase (ubiquinone 8 as acceptor), encoded by DYE26_RS09575 [WP_082207827_1].
- L-Malate + Menaquinone 8 -> Menaquinol 8 + Oxaloacetate in the cytosol. Malate dehydrogenase (menaquinone 8 as acceptor), encoded by DYE26_RS09575 [WP_082207827_1].
- Flavin adenine dinucleotide reduced + Fumarate -> Flavin adenine dinucleotide oxidized + Succinate in the cytosol. Succinate dehydrogenase (EC 1.3.5.1), encoded by DYE26_RS29870 [WP_036620144_1] and sdhA [WP_036620146_1] and sdhB [WP_036627639_1].

Subsystem: Citric Acid Cycle